DNA damage response > DNA repair polymerase activities > DNA polymerase kappa (POLK)
Acer truncatum, MapMan bin assignment (PLAZA 5.0)

Identifier: 14.2.3
Parent bin: DNA damage response > DNA repair polymerase activities

Genes assigned to this bin (1):
- Atru.chr5.2347
